Organism: Methylocystis parvus. Proteins placed by automatic annotation (unreviewed entries).

Sub-pathway: 5-phospho-alpha-D-ribose 1-diphosphate from D-ribose 5-phosphate (route I)
Step 1 of 1: ribose-phosphate diphosphokinase (EC 2.7.6.1). Genes: prs (F7D14_18985, A0A6B8MCL2)
  D-ribose 5-phosphate + ATP = 5-phospho-alpha-D-ribose 1-diphosphate + AMP + H(+) [RHEA:15609]

Pathway: 5-phospho-alpha-D-ribose 1-diphosphate biosynthesis (metabolic intermediate biosynthesis) in Methylocystis parvus.
